One subsystem of Paraburkholderia_fungorum_MAG_02__testmultiplegenomes_RAST_fbamodel_SEED_model (TheMEMOLab/SalmonMicrobialGenomeAtlas_SMGA), a genome-scale metabolic model of Paraburkholderia fungorum: 16 reactions and 52 genes.
The model file names no subsystems; reactions are grouped by the subsystem or pathway that their identifiers have in BiGG, VMH, KEGG or MetaCyc, so a group may be only a fragment of its pathway.

- NAD + Phosphate + Glyceraldehyde3-phosphate ⇌ NADH + H+ + 1,3-Bisphospho-D-glycerate in the cytosol_0. D-Glyceraldehyde-3-phosphate:NAD+ oxidoreductase(phosphorylating) (EC 1.2.1.12, 1.2.1.59), encoded by Paraburkholderia_fungorum_MAG_02__testmultiplegenomes.RAST.CDS.7813.
- ATP + 3-Phosphoglycerate ⇌ ADP + 1,3-Bisphospho-D-glycerate in the cytosol_0. ATP:3-phospho-D-glycerate 1-phosphotransferase (EC 2.7.2.3), encoded by Paraburkholderia_fungorum_MAG_02__testmultiplegenomes.RAST.CDS.7943.
- Oxaloacetate + GTP → CO2 + GDP + Phosphoenolpyruvate in the cytosol_0. GTP oxaloacetate carboxy lyase adding GTPphosphoenolpyruvate forming (EC 4.1.1.32), encoded by Paraburkholderia_fungorum_MAG_02__testmultiplegenomes.RAST.CDS.2933.
- ADP + Phosphoenolpyruvate + H+ → ATP + Pyruvate in the cytosol_0. ATP pyruvate 2 O phosphotransferase (EC 2.7.1.40), encoded by Paraburkholderia_fungorum_MAG_02__testmultiplegenomes.RAST.CDS.7944 or Paraburkholderia_fungorum_MAG_02__testmultiplegenomes.RAST.CDS.7564.
- NAD + L-Lactate ⇌ NADH + Pyruvate + H+ in the cytosol_0. (S)-Lactate:NAD+ oxidoreductase (EC 1.1.1.27), encoded by Paraburkholderia_fungorum_MAG_02__testmultiplegenomes.RAST.CDS.8129 or Paraburkholderia_fungorum_MAG_02__testmultiplegenomes.RAST.CDS.1265.
- Pyruvate + TPP + H+ → CO2 + 2-Hydroxyethyl-ThPP in the cytosol_0. pyruvate thiamin diphosphate acetaldehydetransferase decarboxylating (EC 1.2.4.1, 2.2.1.6, 4.1.1.1), encoded by (Paraburkholderia_fungorum_MAG_02__testmultiplegenomes.RAST.CDS.2630 and Paraburkholderia_fungorum_MAG_02__testmultiplegenomes.RAST.CDS.2631) or Paraburkholderia_fungorum_MAG_02__testmultiplegenomes.RAST.CDS.1742.
- Lipoamide + 2-Hydroxyethyl-ThPP → TPP + S-Acetyldihydrolipoamide in the cytosol_0. 2-(alpha-Hydroxyethyl)thiamine diphosphate:lipoamide (EC 1.2.4.1), encoded by Paraburkholderia_fungorum_MAG_02__testmultiplegenomes.RAST.CDS.1742.
- CoA + S-Acetyldihydrolipoamide → Acetyl-CoA + Dihydrolipoamide in the cytosol_0. acetyl-CoA:enzyme N6-(dihydrolipoyl)lysine S-acetyltransferase (EC 2.3.1.12), encoded by Paraburkholderia_fungorum_MAG_02__testmultiplegenomes.RAST.CDS.1741.
- ADP + Phosphate + Acetyl-CoA → ATP + CoA + Acetate in the cytosol_0. Acetate:CoA ligase (ADP-forming) (EC 6.2.1.13), encoded by Paraburkholderia_fungorum_MAG_02__testmultiplegenomes.RAST.CDS.896.
- ATP + CoA + Acetate → PPi + AMP + Acetyl-CoA + H+ in the cytosol_0. Acetate:CoA ligase (AMP-forming) (EC 6.2.1.1), encoded by Paraburkholderia_fungorum_MAG_02__testmultiplegenomes.RAST.CDS.7258 or Paraburkholderia_fungorum_MAG_02__testmultiplegenomes.RAST.CDS.8132.
- 2-Phospho-D-glycerate ⇌ H2O + Phosphoenolpyruvate in the cytosol_0. 2 phospho D glycerate hydro lyase phosphoenolpyruvate forming (EC 4.2.1.11), encoded by Paraburkholderia_fungorum_MAG_02__testmultiplegenomes.RAST.CDS.1621 or Paraburkholderia_fungorum_MAG_02__testmultiplegenomes.RAST.CDS.7962 or Paraburkholderia_fungorum_MAG_02__testmultiplegenomes.RAST.CDS.7963.
- Glyceraldehyde3-phosphate ⇌ Glycerone-phosphate in the cytosol_0. D glyceraldehyde 3 phosphate aldose ketose isomerase (EC 5.3.1.1), encoded by Paraburkholderia_fungorum_MAG_02__testmultiplegenomes.RAST.CDS.2616.
- 2-Phospho-D-glycerate ⇌ 3-Phosphoglycerate in the cytosol_0. 2-Phospho-D-glycerate 2,3-phosphomutase (EC 5.4.2.1, 5.4.2.11, 5.4.2.12), encoded by Paraburkholderia_fungorum_MAG_02__testmultiplegenomes.RAST.CDS.6163 or Paraburkholderia_fungorum_MAG_02__testmultiplegenomes.RAST.CDS.7992 or Paraburkholderia_fungorum_MAG_02__testmultiplegenomes.RAST.CDS.8603.
- NAD + Ethanol ⇌ NADH + H+ + Acetaldehyde in the cytosol_0. Ethanol:NAD+ oxidoreductase (EC 1.1.1.1, 1.1.1.71), encoded by (Paraburkholderia_fungorum_MAG_02__testmultiplegenomes.RAST.CDS.8120 or Paraburkholderia_fungorum_MAG_02__testmultiplegenomes.RAST.CDS.4389 or Paraburkholderia_fungorum_MAG_02__testmultiplegenomes.RAST.CDS.1330 or Paraburkholderia_fungorum_MAG_02__testmultiplegenomes.RAST.CDS.6173 or Paraburkholderia_fungorum_MAG_02__testmultiplegenomes.RAST.CDS.6940 or Paraburkholderia_fungorum_MAG_02__testmultiplegenomes.RAST.CDS.777 or Paraburkholderia_fungorum_MAG_02__testmultiplegenomes.RAST.CDS.6850 or Paraburkholderia_fungorum_MAG_02__testmultiplegenomes.RAST.CDS.6659 or Paraburkholderia_fungorum_MAG_02__testmultiplegenomes.RAST.CDS.4088) or Paraburkholderia_fungorum_MAG_02__testmultiplegenomes.RAST.CDS.165 or (Paraburkholderia_fungorum_MAG_02__testmultiplegenomes.RAST.CDS.7333 or Paraburkholderia_fungorum_MAG_02__testmultiplegenomes.RAST.CDS.6191).
- H2O + NAD + Acetaldehyde → NADH + Acetate + 2 H+ in the cytosol_0. Acetaldehyde:NAD+ oxidoreductase (EC 1.2.1.3, 1.2.1.5), encoded by Paraburkholderia_fungorum_MAG_02__testmultiplegenomes.RAST.CDS.6800 or Paraburkholderia_fungorum_MAG_02__testmultiplegenomes.RAST.CDS.4677 or Paraburkholderia_fungorum_MAG_02__testmultiplegenomes.RAST.CDS.5955 or Paraburkholderia_fungorum_MAG_02__testmultiplegenomes.RAST.CDS.5216 or Paraburkholderia_fungorum_MAG_02__testmultiplegenomes.RAST.CDS.5557 or Paraburkholderia_fungorum_MAG_02__testmultiplegenomes.RAST.CDS.3921 or Paraburkholderia_fungorum_MAG_02__testmultiplegenomes.RAST.CDS.1331 or Paraburkholderia_fungorum_MAG_02__testmultiplegenomes.RAST.CDS.6954 or Paraburkholderia_fungorum_MAG_02__testmultiplegenomes.RAST.CDS.3792 or Paraburkholderia_fungorum_MAG_02__testmultiplegenomes.RAST.CDS.6150 or Paraburkholderia_fungorum_MAG_02__testmultiplegenomes.RAST.CDS.6939 or Paraburkholderia_fungorum_MAG_02__testmultiplegenomes.RAST.CDS.3587 or Paraburkholderia_fungorum_MAG_02__testmultiplegenomes.RAST.CDS.6331 or Paraburkholderia_fungorum_MAG_02__testmultiplegenomes.RAST.CDS.2023 or Paraburkholderia_fungorum_MAG_02__testmultiplegenomes.RAST.CDS.1960 or Paraburkholderia_fungorum_MAG_02__testmultiplegenomes.RAST.CDS.8431 or Paraburkholderia_fungorum_MAG_02__testmultiplegenomes.RAST.CDS.4901.
- H2O + NADP + Acetaldehyde → NADPH + Acetate + 2 H+ in the cytosol_0. Acetaldehyde:NADP+ oxidoreductase (EC 1.2.1.3, 1.2.1.4, 1.2.1.5), encoded by Paraburkholderia_fungorum_MAG_02__testmultiplegenomes.RAST.CDS.6612 or Paraburkholderia_fungorum_MAG_02__testmultiplegenomes.RAST.CDS.77.

Genes: Paraburkholderia_fungorum_MAG_02__testmultiplegenomes.RAST.CDS.1742, Paraburkholderia_fungorum_MAG_02__testmultiplegenomes.RAST.CDS.896, Paraburkholderia_fungorum_MAG_02__testmultiplegenomes.RAST.CDS.7944, Paraburkholderia_fungorum_MAG_02__testmultiplegenomes.RAST.CDS.7564, Paraburkholderia_fungorum_MAG_02__testmultiplegenomes.RAST.CDS.7813, Paraburkholderia_fungorum_MAG_02__testmultiplegenomes.RAST.CDS.6800, Paraburkholderia_fungorum_MAG_02__testmultiplegenomes.RAST.CDS.4677, Paraburkholderia_fungorum_MAG_02__testmultiplegenomes.RAST.CDS.5955, Paraburkholderia_fungorum_MAG_02__testmultiplegenomes.RAST.CDS.5216, Paraburkholderia_fungorum_MAG_02__testmultiplegenomes.RAST.CDS.5557, Paraburkholderia_fungorum_MAG_02__testmultiplegenomes.RAST.CDS.3921, Paraburkholderia_fungorum_MAG_02__testmultiplegenomes.RAST.CDS.1331, Paraburkholderia_fungorum_MAG_02__testmultiplegenomes.RAST.CDS.6954, Paraburkholderia_fungorum_MAG_02__testmultiplegenomes.RAST.CDS.3792, Paraburkholderia_fungorum_MAG_02__testmultiplegenomes.RAST.CDS.6150, Paraburkholderia_fungorum_MAG_02__testmultiplegenomes.RAST.CDS.6939, Paraburkholderia_fungorum_MAG_02__testmultiplegenomes.RAST.CDS.3587, Paraburkholderia_fungorum_MAG_02__testmultiplegenomes.RAST.CDS.6331, Paraburkholderia_fungorum_MAG_02__testmultiplegenomes.RAST.CDS.2023, Paraburkholderia_fungorum_MAG_02__testmultiplegenomes.RAST.CDS.1960, Paraburkholderia_fungorum_MAG_02__testmultiplegenomes.RAST.CDS.8431, Paraburkholderia_fungorum_MAG_02__testmultiplegenomes.RAST.CDS.4901, Paraburkholderia_fungorum_MAG_02__testmultiplegenomes.RAST.CDS.2933, Paraburkholderia_fungorum_MAG_02__testmultiplegenomes.RAST.CDS.8129, Paraburkholderia_fungorum_MAG_02__testmultiplegenomes.RAST.CDS.1265, Paraburkholderia_fungorum_MAG_02__testmultiplegenomes.RAST.CDS.2616, Paraburkholderia_fungorum_MAG_02__testmultiplegenomes.RAST.CDS.1741, Paraburkholderia_fungorum_MAG_02__testmultiplegenomes.RAST.CDS.7943, Paraburkholderia_fungorum_MAG_02__testmultiplegenomes.RAST.CDS.6163, Paraburkholderia_fungorum_MAG_02__testmultiplegenomes.RAST.CDS.7992, Paraburkholderia_fungorum_MAG_02__testmultiplegenomes.RAST.CDS.8603, Paraburkholderia_fungorum_MAG_02__testmultiplegenomes.RAST.CDS.8120, Paraburkholderia_fungorum_MAG_02__testmultiplegenomes.RAST.CDS.4389, Paraburkholderia_fungorum_MAG_02__testmultiplegenomes.RAST.CDS.1330, Paraburkholderia_fungorum_MAG_02__testmultiplegenomes.RAST.CDS.6173, Paraburkholderia_fungorum_MAG_02__testmultiplegenomes.RAST.CDS.6940, Paraburkholderia_fungorum_MAG_02__testmultiplegenomes.RAST.CDS.777, Paraburkholderia_fungorum_MAG_02__testmultiplegenomes.RAST.CDS.6850, Paraburkholderia_fungorum_MAG_02__testmultiplegenomes.RAST.CDS.6659, Paraburkholderia_fungorum_MAG_02__testmultiplegenomes.RAST.CDS.4088, Paraburkholderia_fungorum_MAG_02__testmultiplegenomes.RAST.CDS.165, Paraburkholderia_fungorum_MAG_02__testmultiplegenomes.RAST.CDS.7333, Paraburkholderia_fungorum_MAG_02__testmultiplegenomes.RAST.CDS.6191, Paraburkholderia_fungorum_MAG_02__testmultiplegenomes.RAST.CDS.2630, Paraburkholderia_fungorum_MAG_02__testmultiplegenomes.RAST.CDS.2631, Paraburkholderia_fungorum_MAG_02__testmultiplegenomes.RAST.CDS.1621, Paraburkholderia_fungorum_MAG_02__testmultiplegenomes.RAST.CDS.7962, Paraburkholderia_fungorum_MAG_02__testmultiplegenomes.RAST.CDS.7963, Paraburkholderia_fungorum_MAG_02__testmultiplegenomes.RAST.CDS.7258, Paraburkholderia_fungorum_MAG_02__testmultiplegenomes.RAST.CDS.8132, Paraburkholderia_fungorum_MAG_02__testmultiplegenomes.RAST.CDS.6612, Paraburkholderia_fungorum_MAG_02__testmultiplegenomes.RAST.CDS.77

Subsystem: Glycolysis / Gluconeogenesis